KBase model GCF_000970025.1: Cysteine and methionine metabolism
Organism: Methanosarcina barkeri MS
12 reactions and 14 genes.
The model file names no subsystems; reactions are grouped by the subsystem or pathway that their identifiers have in BiGG, VMH, KEGG or MetaCyc, so a group may be only a fragment of its pathway.

reaction | equation | compartment | EC | gene rule | PMID
rxn00423_c0: acetyl-CoA:L-serine O-acetyltransferase | Acetyl-CoA + L-Serine => CoA + O-Acetyl-L-serine | cytosol | 2.3.1.30 | cysE [MSBRM_RS06700] and MSBRM_RS04150 and MSBRM_RS18605 | -
rxn00649_c0: O3-acetyl-L-serine:hydrogen-sulfide 2-amino-2-carboxyethyltransferase | H2S + O-Acetyl-L-serine => Acetate + L-Cysteine | cytosol | 2.5.1.47, 2.5.1.65 | cysK [MSBRM_RS06705] | -
rxn01022_c0: S-methyl-5'-thioadenosine:phosphate S-methyl-5-thio-alpha-D-ribosyl-transferase | Phosphate + 5-Methylthioadenosine <=> Adenine + methylthioribose-1-phosphate | cytosol | 2.4.2.28 | mtnP [MSBRM_RS09790] | -
rxn03057_c0: 5-Methylthio-5-deoxy-D-ribose-1-phosphate ketol-isomerase | methylthioribose-1-phosphate <=> methylthioribulose-1-phosphate | cytosol | 5.3.1.23 | MSBRM_RS18290 | -
rxn05957_c0: O4-succinyl-L-homoserine:hydrogen sulfide S-(3-amino-3-carboxypropyl)transferase | H2S + O-Succinyl-L-homoserine => Succinate + Homocysteine | cytosol | 2.5.1.-, 2.5.1.48 | MSBRM_RS06735 | -
rxn03052_c0: 5-Methyltetrahydropteroyltri-L-glutamate:L-homocysteine S-methyltransferase | Homocysteine + 5-Methyltetrahydropteroyltri-L-glutamate <=> L-Methionine + Tetrahydropteroyltri-L-glutamate | cytosol | 2.1.1.14 | MSBRM_RS18390 and MSBRM_RS18395 | -
rxn00126_c0: ATP:L-methionine S-adenosyltransferase | H2O + ATP + L-Methionine => Phosphate + PPi + S-Adenosyl-L-methionine + H+ | cytosol | 2.5.1.6 | MSBRM_RS04395 and MSBRM_RS01280 | -
rxn06077_c0: L-methionine:oxidized-thioredoxin S-oxidoreductase | H2O + L-Methionine + trdox <=> L-Methionine S-oxide + trdrd | cytosol | 1.8.4.13, 1.8.4.14 | msrA [MSBRM_RS08065] | -
rxn06078_c0: O-acetyl-L-homoserine acetate-lyase (L-homocysteine forming) | H2S2O3 + O-Acetyl-L-homoserine + trdrd => Acetate + H+ + Sulfite + Homocysteine + trdox | cytosol | - | MSBRM_RS06735 | -
rxn00141_c0: S-Adenosyl-L-homocysteine hydrolase | H2O + S-Adenosyl-homocysteine <=> Homocysteine + Adenosine | cytosol | 3.3.1.1 | MSBRM_RS10965 | -
rxn01303_c0: Acetyl-CoA:L-homoserine O-acetyltransferase | Acetyl-CoA + L-Homoserine => CoA + O-Acetyl-L-homoserine | cytosol | 2.3.1.31 | metX [MSBRM_RS06740] | -
rxn00952_c0: O-acetyl-L-homoserine:hydrogen sulfide S-(3-amino-3-carboxypropyl)transferase | H2S + O-Acetyl-L-homoserine => Acetate + Homocysteine | cytosol | 2.5.1.49, 4.2.99.10 | MSBRM_RS06735 | -

Genes: cysE, MSBRM_RS04150, MSBRM_RS18605, cysK, MSBRM_RS18290, mtnP, MSBRM_RS06735, MSBRM_RS18390, MSBRM_RS18395, MSBRM_RS04395, MSBRM_RS01280, msrA, metX, MSBRM_RS10965